KBase model GCF_000015105.1: Lipopolysaccharide biosynthesis
Organism: Candidatus Ruthia magnifica str. Cm (Calyptogena magnifica)
18 reactions and 12 genes.
The model file names no subsystems; reactions are grouped by the subsystem or pathway that their identifiers have in BiGG, VMH, KEGG or MetaCyc, so a group may be only a fragment of its pathway.

reaction | equation | compartment | EC | gene rule | PMID
rxn02331_c0: phosphoenolpyruvate:D-arabinose-5-phosphate C-(1-carboxyvinyl)transferase (phosphate-hydrolysing, 2-carboxy-2-oxoethyl-forming) | H2O + Phosphoenolpyruvate + D-Arabinose5-phosphate => Phosphate + 3-Deoxy-D-manno-octulosonate8-phosphate | cytosol | 2.5.1.55, 4.1.2.16 | RMAG_RS04120 | -
rxn02404_c0: 3-Deoxy-D-manno-octulosonate-8-phosphate 8-phosphohydrolase | H2O + 3-Deoxy-D-manno-octulosonate8-phosphate => Phosphate + KDO | cytosol | 3.1.3.45 | RMAG_RS05220 and RMAG_RS04470 | -
rxn02405_c0: CTP:3-deoxy-D-manno-octulosonate cytidylyltransferase | CTP + KDO => PPi + H+ + CMP-KDO | cytosol | 2.7.7.38 | RMAG_RS04180 | -
rxn03439_c0: CMP-3-deoxy-D-manno-oct-2-ulosonate:(KDO)-lipid IVA 3-deoxy-D-manno-oct-2-ulosonate transferase | CMP-KDO + KDO-lipid IV(A) => CMP + H+ + kdo2-lipid iva | cytosol | 2.4.99.13 | - | -
rxn06865_c0: Endotoxin Synthesis (lauroyl transferase) | kdo2-lipid iva + Dodecanoyl-ACP => Lauroyl-KDO2-lipid IV(A) + ACP | cytosol | 2.3.1.-, 2.3.1.241 | RMAG_RS02900 and RMAG_RS01510 | -
rxn06848_c0: Endotoxin Synthesis (myristoyl transferase) | Lauroyl-KDO2-lipid IV(A) + Myristoyl-ACP => kdo2-lipid a + ACP | cytosol | 2.3.1.- | - | -
rxn03182_c0: CMP-3-deoxy-D-manno-oct-2-ulosonate:lipid IVA 3-deoxy-D-manno-oct-2-ulosonate transferase | CMP-KDO + Lipid IV(A) => CMP + H+ + KDO-lipid IV(A) | cytosol | 2.4.99.12 | - | -
rxn06729_c0: (R)-3-Hydroxytetradecanoly-[acyl-carrier-protein]:UDP-N-acetyl-glucosamine 3-O-(3-hydroxytetradecanoyl)transferase | UDP-N-acetylglucosamine + H+ + HMA => UDP-3-O-(beta-hydroxymyristoyl)-N-acetylglucosamine + ACP | cytosol | 2.3.1.129 | RMAG_RS02780 | -
rxn03146_c0: UDP-3-O-[(3R)-3-hydroxymyristoyl]-N-acetylglucosamine amidohydrolase | H2O + UDP-3-O-(beta-hydroxymyristoyl)-N-acetylglucosamine <=> Acetate + UDP-3-O-(beta-hydroxymyristoyl)-D-glucosamine | cytosol | 3.5.1.108 | RMAG_RS02235 | -
rxn06723_c0: (3R)-3-hydroxymyristoyl-[acyl-carrier protein]:UDP-3-O-[(3R)-3-hydroxymyristoyl]-alpha-D-glucosamine N-acetyltransferase | UDP-3-O-(beta-hydroxymyristoyl)-D-glucosamine + HMA => UDP-2,3-bis(3-hydroxytetradecanoyl)glucosamine + ACP | cytosol | 2.3.1.191 | RMAG_RS02770 | -
rxn03159_c0: UDP-2,3-bis(3-hydroxytetradecanoyl)glucosamine:2,3-bis-(3-hydroxytetradecanoyl)-alpha-D-glucosaminyl-1-phosphate 2,3-bis(3-hydroxytetradecanoyl)-glucosaminyltransferase | UDP-2,3-bis(3-hydroxytetradecanoyl)glucosamine + Lipid X <=> UDP + Lipid A disaccharide | cytosol | 2.4.1.182 | RMAG_RS00570 | -
rxn03181_c0: ATP:2,3,2',3'-tetrakis(3-hydroxytetradecanoyl)-D-glucosaminyl-beta-D-1,6-glucosaminyl-alpha-phosphate 4-O'-phosphotransferase | ATP + Lipid A disaccharide <=> ADP + H+ + Lipid IV(A) | cytosol | 2.7.1.130 | RMAG_RS04190 | -
rxn03130_c0: UDP-2,3-bis[(3R)-3-hydroxymyristoyl]-alpha-D-glucosamine 2,3-bis[(3R)-3-hydroxymyristoyl]-beta-D-glucosaminyl 1-phosphate phosphohydrolase | H2O + UDP-2,3-bis(3-hydroxytetradecanoyl)glucosamine => 2 H+ + UMP + Lipid X | cytosol | 3.6.1.54 | RMAG_RS04570 | -
rxn03917_c0: D-glycero-beta-D-manno-heptose-7-phosphate aldose-ketose-isomerase | Sedoheptulose7-phosphate => D-Glycero-D-manno-heptose7-phosphate | cytosol | 5.3.1.28 | - | -
rxn03918_c0: ATP:D-glycero-beta-D-manno-heptose 7-phosphate 1-phosphotransferase | ATP + D-Glycero-D-manno-heptose7-phosphate => ADP + H+ + D-Glycero-D-manno-heptose1-7-bisphosphate | cytosol | 2.7.1.167 | - | -
rxn03919_c0: D-glycero-beta-D-manno-heptose 1,7-bisphosphate 7-phosphohydrolase | H2O + D-Glycero-D-manno-heptose1-7-bisphosphate => Phosphate + D-Glycero-D-manno-heptose1-phosphate | cytosol | 3.1.3.82 | - | -
rxn03916_c0: ATP:D-glycero-beta-D-manno-heptose 1-phosphate adenylyltransferase | ATP + D-Glycero-D-manno-heptose1-phosphate => PPi + ADP-D-glycero-D-manno-heptose | cytosol | 2.7.7.70 | - | -
rxn03511_c0: ADP-D-glycero-D-manno-heptose 6-epimerase | ADP-D-glycero-D-manno-heptose => ADP-L-glycero-D-manno-heptose | cytosol | 5.1.3.20 | - | -

Genes: RMAG_RS04190, RMAG_RS04120, RMAG_RS05220, RMAG_RS04470, RMAG_RS00570, RMAG_RS02770, RMAG_RS02235, RMAG_RS04180, RMAG_RS02900, RMAG_RS01510, RMAG_RS02780, RMAG_RS04570